AGORA2 Clostridium pasteurianum BC1: Tryptophan metabolism
Organism: Clostridium pasteurianum BC1
9 reactions and 11 genes.

- 2 Acetyl-CoA ⇌ Acetoacetyl-CoA + Coenzyme A in the cytosol. Acetyl Coenzyme A C-Acetyltransferase (EC 2.3.1.9), encoded by (CLOPA_RS09920 or CLOPA_RS15425 or CLOPA_RS20675) or (CLOPA_RS09920 or CLOPA_RS15425 or CLOPA_RS20675).
- chorismate + L-glutamine → anthranilate + L-glutamate + proton + Pyruvate in the cytosol. anthranilate synthase (EC 4.1.3.27), encoded by (CLOPA_RS16495 or CLOPA_RS07290) and (CLOPA_RS07290 or CLOPA_RS16500).
- anthranilate + 5-Phospho-alpha-D-ribose 1-diphosphate → Diphosphate + N-(5-Phospho-D-ribosyl)anthranilate in the cytosol. anthranilate phosphoribosyltransferase (EC 2.4.2.18), encoded by CLOPA_RS16490.
- N-(5-Phospho-D-ribosyl)anthranilate ⇌ 1-(2-Carboxyphenylamino)-1-deoxy-D-ribulose 5-phosphate in the cytosol. phosphoribosylanthranilate isomerase (EC 5.3.1.24), encoded by CLOPA_RS16480.
- 1-(2-Carboxyphenylamino)-1-deoxy-D-ribulose 5-phosphate + proton → C-(3-Indolyl)-glycerol 3-phosphate + Carbon dioxide + Water in the cytosol. indole-3-glycerol-phosphate synthase (EC 4.1.1.48), encoded by CLOPA_RS16485.
- C-(3-Indolyl)-glycerol 3-phosphate + L-serine → Glyceraldehyde 3-phosphate + Water + L-tryptophan in the cytosol. tryptophan synthase (indoleglycerol phosphate) (EC 4.2.1.20), encoded by CLOPA_RS16470 and CLOPA_RS16475.
- C-(3-Indolyl)-glycerol 3-phosphate ⇌ Glyceraldehyde 3-phosphate + Indole in the cytosol. (1S,2R)-1-C-(indol-3-yl)glycerol 3-phosphate (EC 4.2.1.20), encoded by CLOPA_RS16475 and CLOPA_RS16470.
- Indole + L-serine → Water + L-tryptophan in the cytosol. tryptophan synthase (indole) (EC 4.2.1.122, 4.2.1.20), encoded by CLOPA_RS16470 and CLOPA_RS16475.
- chorismate + Ammonium → anthranilate + Water + proton + Pyruvate in the cytosol. anthranilate synthase 2 (EC 4.1.3.27), encoded by (CLOPA_RS07290 or CLOPA_RS16495) and (CLOPA_RS16500 or CLOPA_RS07290).

Genes: CLOPA_RS09920, CLOPA_RS15425, CLOPA_RS20675, CLOPA_RS16490, CLOPA_RS16495, CLOPA_RS07290, CLOPA_RS16500, CLOPA_RS16485, CLOPA_RS16480, CLOPA_RS16470, CLOPA_RS16475